Organism: Mus caroli. Proteins placed by automatic annotation (unreviewed entries).

Sub-pathway: zymosterol from lanosterol
Step 5 of 6: 3beta-hydroxysteroid 3-dehydrogenase (EC 1.1.1.270); 17beta-estradiol 17-dehydrogenase (EC 1.1.1.62); 3beta-(or 20alpha)-hydroxysteroid dehydrogenase (EC 1.1.1.210). Genes: Hsd17b7 (A0A6P5PJV8)
  a 3beta-hydroxysteroid + NADP(+) = a 3-oxosteroid + NADPH + H(+) [RHEA:34787]
  3-dehydro-4alpha-methylzymosterol + NADPH + H(+) = 4alpha-methylzymosterol + NADP(+) [RHEA:36379]
  5alpha-cholest-8-en-3-one + NADPH + H(+) = 5alpha-cholest-8-en-3beta-ol + NADP(+) [RHEA:46852]
  17beta-estradiol + NADP(+) = estrone + NADPH + H(+) [RHEA:24616]
  zymosterone + NADPH + H(+) = zymosterol + NADP(+) [RHEA:33459]
  5alpha-androstane-3beta,17beta-diol + NADP(+) = 17beta-hydroxy-5alpha-androstan-3-one + NADPH + H(+) [RHEA:16297]
  4alpha-methyl-5alpha-cholest-7-en-3beta-ol + NADP(+) = 4alpha-methyl-5alpha-cholest-7-en-3-one + NADPH + H(+) [RHEA:18409]
  4alpha-methyl-5alpha-cholest-8-en-3-one + NADPH + H(+) = 4alpha-methyl-5alpha-cholest-8-en-3beta-ol + NADP(+) [RHEA:46832]
  5alpha-androstane-3alpha,17beta-diol + NADP(+) = 17beta-hydroxy-5alpha-androstan-3-one + NADPH + H(+) [RHEA:42116]

Pathway: zymosterol biosynthesis (steroid biosynthesis) in Mus caroli.
